Pathway: Glycolysis / Gluconeogenesis - Peptacetobacter hiranonis
KEGG pathway phx00010
Organism: Peptacetobacter hiranonis (Prokaryotes > Bacteria > Clostridia > Peptacetobacter)
Genes are placed on KEGG's reference pathway by orthology. The organism may not use every step.
Class: Metabolism > Carbohydrate metabolism

[Glycolysis (Embden-Meyerhof pathway), glucose => pyruvate (module M00001, partly present)]
1. alpha-D-Glucose => alpha-D-Glucose 6-phosphate. Reaction R01786 or R02189 or R09085. No gene is listed for this step.
2. alpha-D-Glucose 6-phosphate <=> D-Fructose 6-phosphate (R13199, EC 5.3.1.9). Catalysed by glucose-6-phosphate isomerase: pgi (KGNDJEFE_01500).
3. D-Fructose 6-phosphate => D-Fructose 1,6-bisphosphate. ATP + D-Fructose 6-phosphate <=> ADP + D-Fructose 1,6-bisphosphate (R00756, EC 2.7.1.11). Catalysed by 6-phosphofructokinase 1: pfkA (KGNDJEFE_00463).
4. D-Fructose 1,6-bisphosphate <=> Glycerone phosphate + D-Glyceraldehyde 3-phosphate (R01068, EC 4.1.2.13). Catalysed by fructose-bisphosphate aldolase, class II: fbaA (KGNDJEFE_00256), fba (KGNDJEFE_02178).
5. Glycerone phosphate <=> D-Glyceraldehyde 3-phosphate. D-Glyceraldehyde 3-phosphate <=> Glycerone phosphate (R01015, EC 5.3.1.1). Catalysed by triosephosphate isomerase (TIM): tpiA (KGNDJEFE_00621).
6. D-Glyceraldehyde 3-phosphate <=> 3-Phospho-D-glyceroyl phosphate. D-Glyceraldehyde 3-phosphate + Orthophosphate + NAD+ <=> 3-Phospho-D-glyceroyl phosphate + NADH + H+ (R01061, EC 1.2.1.12, 1.2.1.59). Catalysed by glyceraldehyde 3-phosphate dehydrogenase (phosphorylating): gap_1 (KGNDJEFE_00619); glyceraldehyde-3-phosphate dehydrogenase (NAD(P)+) (phosphorylating): gap_2 (KGNDJEFE_01696). Alternatively: D-Glyceraldehyde 3-phosphate + Orthophosphate + NADP+ <=> 3-Phospho-D-glyceroyl phosphate + NADPH + H+ (R01063, EC 1.2.1.59). Catalysed by glyceraldehyde-3-phosphate dehydrogenase (NAD(P)+) (phosphorylating): gap_2.
7. 3-Phospho-D-glyceroyl phosphate <=> 3-Phospho-D-glycerate. ATP + 3-Phospho-D-glycerate <=> ADP + 3-Phospho-D-glyceroyl phosphate (R01512, EC 2.7.2.3). Catalysed by phosphoglycerate kinase: pgk (KGNDJEFE_00620).
8. 3-Phospho-D-glycerate <=> 2-Phospho-D-glycerate. 2-Phospho-D-glycerate <=> 3-Phospho-D-glycerate (R01518, EC 5.4.2.12). Catalysed by 2,3-bisphosphoglycerate-independent phosphoglycerate mutase: gpmI (KGNDJEFE_00622).
9. 2-Phospho-D-glycerate <=> Phosphoenolpyruvate. Reaction R00658. No gene is listed for this step.
10. Phosphoenolpyruvate => Pyruvate. ATP + Pyruvate <=> ADP + Phosphoenolpyruvate (R00200, EC 2.7.1.40). Catalysed by pyruvate kinase: pyk (KGNDJEFE_00464).

[Further reactions]
D-Fructose 1,6-bisphosphate => D-Fructose 6-phosphate. D-Fructose 1,6-bisphosphate + H2O <=> D-Fructose 6-phosphate + Orthophosphate (R00762, EC 3.1.3.11). Catalysed by fructose-1,6-bisphosphatase III: fbp (KGNDJEFE_01457).
Pyruvate <=> Acetyl-CoA. 2 Reduced ferredoxin + Acetyl-CoA + CO2 + 2 H+ <=> 2 Oxidized ferredoxin + Pyruvate + CoA (R01196, EC 1.2.7.1, 1.2.7.11). Catalysed by 2-oxoglutarate/2-oxoacid ferredoxin oxidoreductase subunit alpha: padG (KGNDJEFE_00336); 2-oxoglutarate/2-oxoacid ferredoxin oxidoreductase subunit beta: korB (KGNDJEFE_00337); pyruvate-ferredoxin/flavodoxin oxidoreductase: por (KGNDJEFE_00798).
alpha-D-Glucose 6-phosphate <=> beta-D-Glucose 6-phosphate (R02739, EC 5.3.1.9). Catalysed by glucose-6-phosphate isomerase: pgi.
alpha-D-Glucose 6-phosphate <=> beta-D-Fructose 6-phosphate (R02740, EC 5.3.1.9). Catalysed by glucose-6-phosphate isomerase: pgi.
Acetaldehyde <=> Acetate. Acetaldehyde + NAD+ + H2O <=> Acetate + NADH + H+ (R00710, EC 1.2.1.3). Catalysed by aldehyde dehydrogenase (NAD+): alkH (KGNDJEFE_01720).
Ethanol <=> Acetaldehyde. Ethanol + NAD+ <=> Acetaldehyde + NADH + H+ (R00754, EC 1.1.1.1). Catalysed by acetaldehyde dehydrogenase / alcohol dehydrogenase: adhE (KGNDJEFE_00467).
D-Glucose 1-phosphate <=> alpha-D-Glucose 6-phosphate (R00959, EC 5.4.2.2). Catalysed by phosphoglucomutase: pgcA (KGNDJEFE_00740).
D-Glucose => alpha-D-Glucose 6-phosphate. Protein N(pi)-phospho-L-histidine + D-Glucose <=> Protein histidine + alpha-D-Glucose 6-phosphate (R02738, EC 2.7.1.199). Catalysed by sugar PTS system EIIA component: bglF (KGNDJEFE_00644).
Salicin => Salicin 6-phosphate. Protein N(pi)-phospho-L-histidine + Salicin <=> Protein histidine + Salicin 6-phosphate (R04394, EC 2.7.1.-). Catalysed by sugar PTS system EIIA component: bglF.
Arbutin => Arbutin 6-phosphate. Protein N(pi)-phospho-L-histidine + Arbutin <=> Protein histidine + Arbutin 6-phosphate (R05132, EC 2.7.1.-). Catalysed by sugar PTS system EIIA component: bglF.

[Modules complete in this genome]
Pyruvate oxidation, pyruvate => acetyl-CoA (M00307)
